Molybdopterin biosynthesis in Brachyspira pilosicoli 95/1000

Class: Cofactor biosynthesis. Proteins placed by automatic annotation (unreviewed entries).

Member: molybdopterin adenylyltransferase (EC 2.7.7.75). Genes: mogA (BP951000_0162, D8IAI8)
  molybdopterin + ATP + H(+) = adenylyl-molybdopterin + diphosphate [RHEA:31331]
Member: molybdopterin molybdotransferase (EC 2.10.1.1). Genes: moeA (BP951000_0158, D8IAI4)
  adenylyl-molybdopterin + molybdate = Mo-molybdopterin + AMP + H(+) [RHEA:35047]
Other members. Genes: moaC (BP951000_0156, D8IAI2)
